WDR5: predicted functional interactions
Reactome functional interaction network. Organism: Homo sapiens.

- WDR5 has a predicted functional interaction (classifier score) with ACTL6A (0.98), ACTR8 (0.88), ADNP (0.88), ASXL1 (0.89), BAP1 (0.91), BOP1 (0.91), BRPF1 (0.88), BUB3 (0.88), BUD31 (0.89), CARM1 (0.90), CBX3 (0.88), CBX8 (0.88), CHD3 (0.93), CHD4 (0.88), CHD8 (0.89), CIAO1 (0.90), CNBP (0.89), CSNK2A1 (0.88), CSNK2A2 (0.88), CTNND1 (0.88), DDX17 (0.88), DDX5 (0.88), DHX9 (0.90), DNM2 (0.93), DOT1L (0.89), E2F4 (0.88), EFTUD2 (0.89), ENO1 (0.88), EP400 (0.90), EWSR1 (0.89), FUBP3 (0.94), FUS (0.88), GPI (0.88), H2AC4 (0.89), H2AZ1 (0.93), HDAC2 (0.93), HDAC5 (0.89), HDGF (0.90), HMGB1 (0.89), HMGB2 (0.89), HNRNPAB (0.91), HNRNPD (0.88), HNRNPK (0.91), HNRNPU (0.90), HSF2 (0.89), HSP90AB1 (0.93), HSPA5 (0.90), HSPA8 (0.94), ILF2 (0.90), ILF3 (0.93), ING2 (0.93), ING5 (0.92), KARS1 (0.88), KDM1A (0.90), KDM6B (0.91), KHDRBS1 (0.88), KHSRP (0.94), L3MBTL2 (0.91), LYAR (0.94), MACROH2A1 (0.89), MAP2K2 (0.89), MAX (0.91), MBD3 (0.91), MSL3 (0.92), MTA2 (0.95), MYBBP1A (0.92), NAA15 (0.93), NONO (0.88), NPM1 (0.88), NUP62 (0.90), NUP98 (0.89), PARP1 (0.88), PFDN5 (0.89), PHF8 (0.89), POLE3 (0.93), POTEF (0.92), POU5F1 (0.94), PRDX1 (0.93), PRMT5 (0.89), PSPC1 (0.88), RACGAP1 (0.88), RALY (0.89), RAN (0.91), RBM14 (0.91), RNF2 (0.91), RPA1 (0.88), RPL10 (0.88), RPL6 (0.88), RPS14 (0.88), RTF1 (0.89), RUVBL1 (0.94), RUVBL2 (0.90), SAP18 (0.89), SAP30 (0.91), SETD3 (0.92), SFPQ (0.88), SMARCA1 (0.92), SMARCA2 (0.88), SMARCA5 (0.88), SMARCB1 (0.88), SMARCC1 (0.95), SMARCC2 (0.93), SMARCD1 (0.88), SP1 (0.88), SRCAP (0.92), SRRT (0.92), SUB1 (0.91), SUDS3 (0.89), TAF1 (0.92), TAF10 (0.93), TAF15 (0.88), TAF1L (0.93), TAF6 (0.89), TAF9 (0.88), TARDBP (0.89), TBL1XR1 (0.88), TERF2IP (0.89), TFAM (0.94), THRAP3 (0.88), TPR (0.88), TRIM28 (0.94), TRRAP (0.93), TXN (0.88), USP22 (0.92), UTY (0.91), WDR12 (0.90), XPO1 (0.89), XRCC6 (0.90), YBX1 (0.88), YEATS4 (0.92), YWHAZ (0.88), ZNF462 (0.91), ZXDC (0.93).